Tetrahydrofolate interconversion in Candida tropicalis MYA-3404

Class: One-carbon metabolism. Proteins placed by automatic annotation (unreviewed entries).

Member: glycine hydroxymethyltransferase (EC 2.1.2.1). Genes: CTRG_05141 (C5MGE8), CTRG_05419 (C5MH65)
  (6R)-5,10-methylene-5,6,7,8-tetrahydrofolate + glycine + H2O = (6S)-5,6,7,8-tetrahydrofolate + L-serine [RHEA:15481]
Member: methenyltetrahydrofolate cyclohydrolase (EC 3.5.4.9); methylenetetrahydrofolate dehydrogenase (NADP(+)) (EC 1.5.1.5); formate--tetrahydrofolate ligase (EC 6.3.4.3). Genes: CTRG_03112 (C5MAM0)
  (6R)-5,10-methenyltetrahydrofolate + H2O = (6R)-10-formyltetrahydrofolate + H(+) [RHEA:23700]
  (6R)-5,10-methylene-5,6,7,8-tetrahydrofolate + NADP(+) = (6R)-5,10-methenyltetrahydrofolate + NADPH [RHEA:22812]
  (6S)-5,6,7,8-tetrahydrofolate + formate + ATP = (6R)-10-formyltetrahydrofolate + ADP + phosphate [RHEA:20221]
Other members. Genes: CTRG_02026 (C5M548), CTRG_02573 (C5M851)
